Organism: Panicum hallii
Source: MapMan bin assignment (PLAZA 5.0)

Genes assigned to this bin (3):
- Pahal.2G034000
- Pahal.5G142300
- Pahal.3G432500

MapMan bin: Protein homeostasis > ubiquitin-proteasome system > ubiquitin-fold protein deconjugation > ubiquitin deconjugation > UBP deubiquitinase activities > deubiquitinase (UBP12-13)
Identifier: 19.2.3.1.1.5
Parent bin: Protein homeostasis > ubiquitin-proteasome system > ubiquitin-fold protein deconjugation > ubiquitin deconjugation > UBP deubiquitinase activities
